A KEGG organism pathway
Organism: Streptosporangium roseum (Prokaryotes > Bacteria > Actinomycetota > Streptosporangium)
Derived from the reference map by orthology, which does not show that the pathway is active here.

Reactions:
Formamide => Ammonia. Formamide + H2O <=> Formate + Ammonia (R00524, EC 3.5.1.49). Catalysed by formamidase: Sros_0422.
L-Asparagine => L-Aspartate. L-Asparagine + H2O <=> L-Aspartate + Ammonia (R00485, EC 3.5.1.1). Catalysed by L-asparaginase: Sros_0337.
3-Cyano-L-alanine => gamma-Glutamyl-beta-cyanoalanine. 3-Cyano-L-alanine + L-Glutamate <=> gamma-Glutamyl-beta-cyanoalanine + H2O (R03970, EC 2.3.2.2). Catalysed by gamma-glutamyltranspeptidase / glutathione hydrolase: Sros_1525, Sros_6881.
3-Aminopropiononitrile => gamma-Glutamyl-beta-aminopropiononitrile. 3-Aminopropiononitrile + L-Glutamate <=> gamma-Glutamyl-beta-aminopropiononitrile + H2O (R03971, EC 2.3.2.2). Catalysed by gamma-glutamyltranspeptidase / glutathione hydrolase: Sros_1525, Sros_6881.
Dhurrin => (S)-4-Hydroxymandelonitrile. Dhurrin + H2O <=> (S)-4-Hydroxymandelonitrile + beta-D-Glucose (R10035, EC 3.2.1.21). Catalysed by beta-glucosidase: Sros_1295, Sros_2633, Sros_3722, Sros_6143, Sros_6485; beta-glucosidase: Sros_3305, Sros_6572, Sros_7167, Sros_7170, Sros_7951.
Glycine <=> L-Serine. 5,10-Methylenetetrahydrofolate + Glycine + H2O <=> Tetrahydrofolate + L-Serine (R00945, EC 2.1.2.1). Catalysed by glycine hydroxymethyltransferase: Sros_1661, Sros_3925, Sros_6691.
Prunasin => Mandelonitrile. Prunasin + H2O <=> Mandelonitrile + D-Glucose (R02558, EC 3.2.1.21). Catalysed by beta-glucosidase: Sros_1295, Sros_2633, Sros_3722, Sros_6143, Sros_6485; beta-glucosidase: Sros_3305, Sros_6572, Sros_7167, Sros_7170, Sros_7951.
Amygdalin => Prunasin. Prunasin + D-Glucose <=> Amygdalin + H2O (R02985, EC 3.2.1.21). Catalysed by beta-glucosidase: Sros_1295, Sros_2633, Sros_3722, Sros_6143, Sros_6485; beta-glucosidase: Sros_3305, Sros_6572, Sros_7167, Sros_7170, Sros_7951.
Lotaustralin => (2R)-2-Hydroxy-2-methylbutanenitrile. Lotaustralin + H2O <=> (2R)-2-Hydroxy-2-methylbutanenitrile + beta-D-Glucose (R10039, EC 3.2.1.21). Catalysed by beta-glucosidase: Sros_1295, Sros_2633, Sros_3722, Sros_6143, Sros_6485; beta-glucosidase: Sros_3305, Sros_6572, Sros_7167, Sros_7170, Sros_7951.
Linamarin => Acetone cyanohydrin. Linamarin + H2O <=> Acetone cyanohydrin + beta-D-Glucose (R10040, EC 3.2.1.21). Catalysed by beta-glucosidase: Sros_1295, Sros_2633, Sros_3722, Sros_6143, Sros_6485; beta-glucosidase: Sros_3305, Sros_6572, Sros_7167, Sros_7170, Sros_7951.

Name of this pathway: Cyanoamino acid metabolism - Streptosporangium roseum
KEGG pathway sro00460
Class: Metabolism > Metabolism of other amino acids
